TGF-beta signaling pathway - Piliocolobus tephrosceles (Ugandan red Colobus)
KEGG pathway pteh04350
Organism: Piliocolobus tephrosceles (Ugandan red Colobus) (Eukaryotes > Animals > Mammals > Primates)
The steps and any description are KEGG's general ones. This genome's genes are matched to them by orthology.
Class: Environmental Information Processing > Signal transduction

The transforming growth factor-beta (TGF-beta) family members, which include TGF-betas, activins and bone morphogenetic proteins (BMPs), are structurally related secreted cytokines found in species ranging from worms and insects to mammals. A wide spectrum of cellular functions such as proliferation, apoptosis, differentiation and migration are regulated by TGF-beta family members. TGF-beta family member binds to the Type II receptor and recruits Type I, whereby Type II receptor phosphorylates and activates Type I. The Type I receptor, in turn, phosphorylates receptor-activated Smads ( R-Smads: Smad1, Smad2, Smad3, Smad5, and Smad8). Once phosphorylated, R-Smads associate with the co-mediator Smad, Smad4, and the heteromeric complex then translocates into the nucleus. In the nucleus, Smad complexes activate specific genes through cooperative interactions with other DNA-binding and coactivator (or co-repressor) proteins.

Interactions and regulation (reference wiring, genes placed by orthology):
  Key: -> activation, -| inhibition, => induced expression, =| repressed expression, --- binding, -+- dissociation, ..> indirect effect, -/- lost interaction, ... state change.
  BMP2/BMP4/BMP6 -> BMPR1A/BMPR1B/ACVR1
  BMPR1A/BMPR1B/ACVR1 -> SMAD1/SMAD5/SMAD9 (phosphorylation)
  BMPR1A/BMPR1B/ACVR1 --- BMPR2/ACVR2A; the complex of HJV + NEO1
  INHBB -> BMPR1A/BMPR1B/ACVR1
  the complex of SMAD4 + SMAD1/SMAD5/SMAD9 => HAMP
  the complex of Fe3+ + TF/111539447 [TF] -> TFRC
  TFRC -> the complex of TFR2 + HFE
  the complex of TFR2 + HFE --- HJV
  Fe3+ --- TF/111539447 [TF]
  NEO1 --- HJV
  RGMA/RGMB --- BMPR1A/BMPR1B/ACVR1
  SMAD1/SMAD5/SMAD9 -> SMAD4
  HFE --- TFR2
  GREM2/GREM1 -| BMP2 group (BMP2, BMP4, BMP5, BMP6, BMP7, BMP8B, GDF5, GDF6, GDF7, AMH)
  BMP2 group -> BMPR2
  NBL1 -| BMP2 group
  CHRD -| BMP2 group
  BMP2/BMP4 -> BMPR1A/BMPR1B/ACVR1
  NOG -| BMP2 group
  BAMBI -| BMPR1A/BMPR1B/ACVR1
  the complex of SMAD4 + SMAD1/SMAD5/SMAD9 => ID1 group (ID1, ID2, ID3, ID4)
  MAPK3/MAPK1 -| SMAD1/SMAD5/SMAD9; SMAD2/SMAD3
  SMAD2/SMAD3 -> SMAD4
  TMEM53 -| SMAD1/SMAD5/SMAD9
  LEMD3 -| SMAD1/SMAD5/SMAD9; SMAD2/SMAD3
  THBS1 -| LTBP1
  LTBP1 -| TGFB1/TGFB2/TGFB3
  TGFB1/TGFB2/TGFB3 -> TGFBR2
  TGFBR2 -> RHOA; PPP2R1A group (PPP2R1A, PPP2R1B, PPP2CA, PPP2CB)
  PPP2R1A group -> RPS6KB2 (dephosphorylation)
  RHOA -> ROCK1
  DCN -| TGFB1/TGFB2/TGFB3
  IFNG -> SMAD6/SMAD7 (indirect effect)
  SMAD6/SMAD7 -| SMAD2/SMAD3; SMAD1/SMAD5/SMAD9
  SMAD6/SMAD7 --- SMURF1/SMURF2
  SMURF1/SMURF2 -| the complex of TGFBR2 + TGFBR1
  TNF -> SMAD6/SMAD7 (indirect effect)
  BAMBI -| TGFBR1
  TGFBR1 -> SMAD2/SMAD3 (phosphorylation)
  ZFYVE9/ZFYVE16 -+- SMAD2/SMAD3
  the complex of SMAD4 + SMAD2/SMAD3 -> the complex of TFDP1 + E2F4/E2F5 + RBL1
  the complex of TFDP1 + E2F4/E2F5 + RBL1 =| MYC
  MYC -| CDKN2B
  the complex of SKP1 + CUL1 + RBX1/111532697 [RBX1] -| SMAD2/SMAD3
  SKI --- the complex of NCOR1 + SKIL + HDAC2/HDAC1 + SIN3A
  the complex of SKI + NCOR1 + SKIL + HDAC2/HDAC1 + SIN3A -| SMAD4
  FMOD -| TGFB1/TGFB2/TGFB3
  EMP3 --- TGFBR2
  LRRC32/NRROS -> TGFB1/TGFB2/TGFB3 (binding/association)
  TGIF1/TGIF2 -| SMAD2/SMAD3
  the complex of 111541933 [SP1] + EP300/CREBBP => CDKN2B
  FST -| INHBA group (INHBA, INHBB, INHBC, INHBE)
  INHBA group -> ACVR2A/ACVR2B
  INHBA group -| TGFB1/TGFB2/TGFB3; NODAL
  NODAL -> ACVR2A/ACVR2B
  LEFTY2/111537079 [LEFTY] -| TGFB1/TGFB2/TGFB3; NODAL
  IGSF1 -| ACVR1/ACVR1B
  ACVR1/ACVR1B -> SMAD2/SMAD3 (phosphorylation)
  BAMBI -| ACVR1/ACVR1B
  ACVR1B/ACVR1C -> SMAD2/SMAD3 (phosphorylation)
  the complex of SMAD4 + SMAD2/SMAD3 => PITX2

Genes:
  SKP1 (111529166): S-phase kinase-associated protein 1 [K03094]
  TNF (111523940): tumor necrosis factor [K03156]
  CUL1 (111551417): cullin-1 [K03347]
  PPP2R1A (111530328): serine/threonine-protein phosphatase 2A 65 kDa regulatory subunit A alpha isoform [K03456]
  PPP2R1B (111540119): serine/threonine-protein phosphatase 2A 65 kDa regulatory subunit A beta isoform isoform X1 [K03456]
  111532697: E3 ubiquitin-protein ligase RBX1-like [K03868; EC 2.3.2.32]
  RBX1 (111548968): E3 ubiquitin-protein ligase RBX1 [K03868; EC 2.3.2.32]
  MAPK3 (111525729): mitogen-activated protein kinase 3 isoform X1 [K04371; EC 2.7.11.24]
  MAPK1 (111530673): mitogen-activated protein kinase 1 [K04371; EC 2.7.11.24]
  MYC (111550563): myc proto-oncogene protein [K04377]
  PPP2CA (111529155): serine/threonine-protein phosphatase 2A catalytic subunit alpha isoform [K04382; EC 3.1.3.16]
  PPP2CB (111544152): serine/threonine-protein phosphatase 2A catalytic subunit beta isoform [K04382; EC 3.1.3.16]
  TGFBR2 (111526524): TGF-beta receptor type-2 isoform X1 [K04388; EC 2.7.11.30]
  EP300 (111548964): histone acetyltransferase p300 isoform X1 [K04498; EC 2.3.1.48]
  CREBBP (111551734): CREB-binding protein isoform X1 [K04498; EC 2.3.1.48]
  SMAD2 (111539679): mothers against decapentaplegic homolog 2 isoform X1 [K04500]
  SMAD4 (111539654): mothers against decapentaplegic homolog 4 [K04501]
  RHOA (111555593): transforming protein RhoA [K04513]
  ROCK1 (111553507): rho-associated protein kinase 1 isoform X1 [K04514; EC 2.7.11.39]
  NCOR1 (111526448): nuclear receptor corepressor 1 isoform X1 [K04650]
  CHRD (111523150): chordin [K04657]
  NOG (111537304): noggin [K04658]
  DCN (111550047): decorin [K04660]
  FST (111541557): follistatin [K04661]
  BMP4 (111555060): bone morphogenetic protein 4 [K04662]
  BMP5 (111549764): bone morphogenetic protein 5 [K04663]
  GDF5 (111548210): growth differentiation factor 5 [K04664]
  AMH (111520731): anti-mullerian hormone [K04665]
  NODAL (111537771): nodal [K04666]
  INHBA (111552300): inhibin beta A chain [K04667]
  LEFTY2 (111537077): left-right determination factor [K04668]
  111537079: left-right determination factor [K04668]
  ACVR2A (111546133): activin receptor type-2A [K04670; EC 2.7.11.30]
  BMPR2 (111547374): bone morphogenetic protein receptor type-2 isoform X1 [K04671; EC 2.7.11.30]
  BMPR1A (111551985): bone morphogenetic protein receptor type-1A [K04673; EC 2.7.11.30]
  TGFBR1 (111536462): TGF-beta receptor type-1 isoform X1 [K04674; EC 2.7.11.30]
  ACVR1 (111546097): activin receptor type-1 [K04675; EC 2.7.11.30]
  SMAD1 (111552677): mothers against decapentaplegic homolog 1 [K04676]
  SMAD6 (111548418): mothers against decapentaplegic homolog 6 [K04677]
  SMURF1 (111526389): E3 ubiquitin-protein ligase SMURF1 isoform X1 [K04678; EC 2.3.2.26]
  SMURF2 (111542523): E3 ubiquitin-protein ligase SMURF2 isoform X1 [K04678; EC 2.3.2.26]
  ZFYVE9 (111523763): MAD, mothers against decapentaplegic interacting protein [K04679]
  ZFYVE16 (111544438): MAD, mothers against decapentaplegic interacting protein [K04679]
  ID1 (111548122): DNA-binding protein inhibitor ID-1 [K04680]
  RBL1 (111553239): retinoblastoma-like protein 1 isoform X1 [K04681]
  E2F4 (111541339): transcription factor E2F4 [K04682]
  E2F5 (111553151): transcription factor E2F5 isoform X1 [K04682]
  TFDP1 (111546348): transcription factor Dp-1 isoform X1 [K04683]
  111541933: transcription factor Sp1 isoform X1 [K04684]
  CDKN2B (111537212): cyclin-dependent kinase 4 inhibitor B [K04685]
  PITX2 (111547869): pituitary homeobox 2 isoform X1 [K04686]
  IFNG (111528616): interferon gamma [K04687]
  RPS6KB2 (111522215): ribosomal protein S6 kinase beta-2 isoform X2 [K04688; EC 2.7.11.1]
  HDAC2 (111547314): histone deacetylase 2 [K06067; EC 3.5.1.98]
  HDAC1 (111547559): histone deacetylase 1 [K06067; EC 3.5.1.98]
  TFRC (111544348): transferrin receptor protein 1 [K06503]
  NEO1 (111526991): neogenin [K06766]
  FBN1 (111552787): fibrillin 1 [K06825]
  RGMB (111542660): RGM domain family member B [K06847]
  FMOD (111522741): fibromodulin [K08121]
  BAMBI (111528042): BMP and activin membrane-bound inhibitor [K10162]
  SIN3A (111529695): paired amphipathic helix protein Sin3a isoform X1 [K11644]
  TGFB1 (111554142): transforming growth factor beta-1 proprotein isoform X2 [K13375]
  TGFB2 (111537117): transforming growth factor beta-2 proprotein isoform X1 [K13376]
  TGFB3 (111555026): transforming growth factor beta-3 proprotein [K13377]
  ACVR1B (111541982): activin receptor type-1B [K13567; EC 2.7.11.30]
  ACVR1C (111546098): activin receptor type-1C isoform X1 [K13568; EC 2.7.11.30]
  BMPR1B (111527133): bone morphogenetic protein receptor type-1B [K13578; EC 2.7.11.30]
  ACVR2B (111555509): activin receptor type-2B [K13596; EC 2.7.11.30]
  111539447: LOW QUALITY PROTEIN: inhibitor of carbonic anhydrase [K14736]
  TF (111539539): serotransferrin [K14736]
  BMP6 (111548612): bone morphogenetic protein 6 [K16620]
  BMP7 (111555680): bone morphogenetic protein 7 [K16621]
  BMP8B (111548656): bone morphogenetic protein 8 [K16622]
  SMAD5 (111528842): mothers against decapentaplegic homolog 5 [K16790]
  SMAD9 (111540492): mothers against decapentaplegic homolog 9 [K16791]
  THBS1 (111524230): thrombospondin-1 [K16857]
  ID2 (111531652): DNA-binding protein inhibitor ID-2 isoform X1 [K17693]
  ID3 (111547702): DNA-binding protein inhibitor ID-3 [K17694]
  ID4 (111541118): DNA-binding protein inhibitor ID-4 [K17695]
  SKIL (111543489): Ski-like protein [K18499]
  TGIF1 (111553543): homeobox protein TGIF1 isoform X1 [K19383]
  LEMD3 (111551248): inner nuclear membrane protein Man1 [K19410]
  TGIF2 (111548197): homeobox protein TGIF2 [K19553]
  NBL1 (111547745): neuroblastoma suppressor of tumorigenicity 1 [K19558]
  LTBP1 (111545407): latent transforming growth factor beta binding protein 1 [K19559]
  SMAD7 (111539671): mothers against decapentaplegic homolog 7 [K19631]
  GDF6 (111520919): growth differentiation factor 6 [K20012]
  GDF7 (111554423): growth differentiation factor 7 [K20013]
  BMP2 (111546455): bone morphogenetic protein 2 [K21283]
  INHBB (111521677): inhibin beta B chain [K22687]
  INHBC (111541728): inhibin beta C chain [K22688]
  INHBE (111542070): inhibin beta E chain [K22689]
  RGMA (111548410): repulsive guidance molecule A [K23096]
  HJV (111531407): hemojuvelin [K23100]
  HAMP (111529936): hepcidin [K23106]
  GREM2 (111545321): gremlin [K23318]
  GREM1 (111554599): gremlin [K23318]
  THSD4 (111548380): thrombospondin type-1 domain-containing protein 4 [K23377]
  SMAD3 (111548349): mothers against decapentaplegic homolog 3 isoform X1 [K23605]
  TFR2 (111530175): transferrin receptor protein 2 [K23910]
  IGSF1 (111531519): immunoglobulin superfamily member 1 [K26168]
  EMP3 (111520045): epithelial membrane protein 3 [K26257]
  LRRC32 (111540814): transforming growth factor beta activator LRRC32 [K26316]
  NRROS (111544331): transforming growth factor beta activator LRRC33 [K26317]
  SKI (111544577): Ski oncogene [K26503]
  HFE (111541061): hereditary hemochromatosis protein [K26535]
  TMEM53 (111548746): transmembrane protein 53 [K28359]
